MapMan bin: Chromatin organisation > nucleosome remodeling > ISWI chromatin remodeling complexes > ISWI-CDD complex > component DDR
Species: Carpinus fangiana
Database: MapMan bin assignment (PLAZA 5.0)
Identifier: 12.4.2.4.1
Parent bin: Chromatin organisation > nucleosome remodeling > ISWI chromatin remodeling complexes > ISWI-CDD complex

Genes assigned to this bin (2):
- Cfa007943
- Cfa019021
